Organism: Microterricola viridarii ERGS5 02, genome GCF_001542775.1 (Actinomycetota); 16 of 23 orthologous groups of one pathway present.

- AroG2, 3-deoxy-D-arabino-heptulosonate 7-phosphate (DAHP) synthase (COG3200; EC 2.5.1.54): AWU67_RS07445 (WP_129586798.1, 444 aa)
- AroB, 3-dehydroquinate synthetase (COG0337; EC 4.2.3.4): AWU67_RS05200 (WP_067227039.1, 359 aa)
- AroQ, 3-dehydroquinate dehydratase (COG0757; EC 4.2.1.10): AWU67_RS05210 (WP_129586793.1, 144 aa)
- AroE, Shikimate 5-dehydrogenase (COG0169; EC 1.1.1.25): AWU67_RS00180 (WP_067225367.1, 272 aa), AWU67_RS05185 (WP_067227037.1, 284 aa)
- AroK, Shikimate kinase (COG0703; EC 2.7.1.71): AWU67_RS05195 (WP_067232191.1, 167 aa)
- AroA, 5-enolpyruvylshikimate-3-phosphate synthase (COG0128; EC 2.5.1.19): AWU67_RS02265 (WP_067226220.1, 453 aa)
- AroC, Chorismate synthase (COG0082; EC 4.2.3.5): AWU67_RS05190 (WP_067227038.1, 403 aa)
- PheA, Chorismate mutase (COG1605; EC 5.4.99.5): AWU67_RS16265 (WP_067231512.1, 106 aa)
- PheA2, Prephenate dehydratase (COG0077; EC 4.2.1.51): AWU67_RS13745 (WP_067230198.1, 316 aa)
- TyrA, Prephenate dehydrogenase (COG0287; EC 1.3.1.12): AWU67_RS08570 (WP_067227914.1, 365 aa)
- TrpE, Anthranilate/para-aminobenzoate synthases component I (COG0147): AWU67_RS05335 (WP_067227063.1, 507 aa), AWU67_RS07225 (WP_082716831.1, 488 aa)
- PabA, Anthranilate/para-aminobenzoate synthase component II (glutamine amidotransferase) (COG0512): AWU67_RS14600 (WP_067230650.1, 212 aa)
- TrpD, Anthranilate phosphoribosyltransferase glycosyltransferase domain (COG0547; EC 2.4.2.18): AWU67_RS06325 (WP_067227226.1, 350 aa)
- TrpF, Phosphoribosylanthranilate isomerase (COG0135; EC 5.3.1.24): AWU67_RS15310 (WP_067231021.1, 205 aa)
- TrpC, Indole-3-glycerol phosphate synthase (COG0134; EC 4.1.1.48): AWU67_RS05350 (WP_067227066.1, 256 aa)
- TrpA, Tryptophan synthase alpha chain (COG0159; EC 4.2.1.20): AWU67_RS05360 (WP_067227067.1, 261 aa)
Not found in this genome: AroGA (COG2876), AroG1 (COG0722), AroD (COG0710), AroK2 (COG1685), AroH (COG4401), TrpB (COG0133), TrpB2 (COG1350)

Pathway or system: Aromatic amino acid biosynthesis.
